# Pentose phosphate pathway - Mycobacteroides chelonae
KEGG pathway mche00030
Organism: Mycobacteroides chelonae (Prokaryotes > Bacteria > Actinomycetota > Mycobacteroides)
Genes are placed on KEGG's reference pathway by orthology. The organism may not use every step.
Only part of this genome's gene assignments is listed here.
Class: Metabolism > Carbohydrate metabolism

The pentose phosphate pathway is a process of glucose turnover that produces NADPH as reducing equivalents and pentoses as essential parts of nucleotides. There are two different phases in the pathway. One is irreversible oxidative phase in which glucose-6P is converted to ribulose-5P by oxidative decarboxylation, and NADPH is generated. The other is reversible non-oxidative phase in which phosphorylated sugars are interconverted to generate xylulose-5P, ribulose-5P, and ribose-5P. Phosphoribosyl pyrophosphate (PRPP) formed from ribose-5P is an activated compound used in the biosynthesis of histidine and purine/pyrimidine nucleotides. This pathway map also shows the Entner-Doudoroff pathway where 6-P-gluconate is dehydrated and then cleaved into pyruvate and glyceraldehyde-3P.

## Pentose phosphate pathway (Pentose phosphate cycle) (module M00004, complete in this genome)
1) beta-D-Glucose 6-phosphate => D-Glucono-1,5-lactone 6-phosphate. beta-D-Glucose 6-phosphate + NADP+ <=> D-Glucono-1,5-lactone 6-phosphate + NADPH + H+ (R02736, EC 1.1.1.363, 1.1.1.49). Catalysed by glucose-6-phosphate 1-dehydrogenase: BB28_13785. Alternatively: beta-D-Glucose 6-phosphate + NAD+ <=> D-Glucono-1,5-lactone 6-phosphate + NADH + H+ (R10907, EC 1.1.1.363). Catalysed by glucose-6-phosphate 1-dehydrogenase: BB28_13785.
2) D-Glucono-1,5-lactone 6-phosphate => 6-Phospho-D-gluconate. D-Glucono-1,5-lactone 6-phosphate + H2O <=> 6-Phospho-D-gluconate (R02035, EC 3.1.1.31). Catalysed by 6-phosphogluconolactonase: BB28_13795.
3) 6-Phospho-D-gluconate => D-Ribulose 5-phosphate. 6-Phospho-D-gluconate + NADP+ <=> D-Ribulose 5-phosphate + CO2 + NADPH + H+ (R01528, EC 1.1.1.44). Catalysed by 6-phosphogluconate dehydrogenase: BB28_00015. Alternatively: 6-Phospho-D-gluconate + NAD+ <=> D-Ribulose 5-phosphate + CO2 + NADH + H+ (R10221, EC 1.1.1.343). Catalysed by 6-phosphogluconate dehydrogenase: BB28_00015.
4) D-Ribulose 5-phosphate <=> D-Xylulose 5-phosphate (R01529, EC 5.1.3.1). Catalysed by ribulose-phosphate 3-epimerase: BB28_14015.
5) From the product of step 3: D-Ribulose 5-phosphate <=> D-Ribose 5-phosphate. D-Ribose 5-phosphate <=> D-Ribulose 5-phosphate (R01056, EC 5.3.1.6). Catalysed by ribose 5-phosphate isomerase B: BB28_08590.
6) D-Ribose 5-phosphate + D-Xylulose 5-phosphate <=> Sedoheptulose 7-phosphate + D-Glyceraldehyde 3-phosphate. Sedoheptulose 7-phosphate + D-Glyceraldehyde 3-phosphate <=> D-Ribose 5-phosphate + D-Xylulose 5-phosphate (R01641, EC 2.2.1.1). Catalysed by transketolase: BB28_13775.
7) Sedoheptulose 7-phosphate + D-Glyceraldehyde 3-phosphate <=> D-Erythrose 4-phosphate + D-Fructose 6-phosphate (R08575, EC 2.2.1.2). Catalysed by transaldolase: BB28_13780.
8) D-Erythrose 4-phosphate + D-Xylulose 5-phosphate <=> D-Fructose 6-phosphate + D-Glyceraldehyde 3-phosphate. D-Fructose 6-phosphate + D-Glyceraldehyde 3-phosphate <=> D-Erythrose 4-phosphate + D-Xylulose 5-phosphate (R01067, EC 2.2.1.1). Catalysed by transketolase: BB28_13775.
9) D-Fructose 6-phosphate <=> alpha-D-Glucose 6-phosphate. alpha-D-Glucose 6-phosphate <=> D-Fructose 6-phosphate (R13199, EC 5.3.1.9). Catalysed by glucose-6-phosphate isomerase: BB28_05245.
10) alpha-D-Glucose 6-phosphate <=> beta-D-Glucose 6-phosphate (R02739, EC 5.3.1.9). Catalysed by glucose-6-phosphate isomerase: BB28_05245.

## Formaldehyde assimilation, ribulose monophosphate pathway (module M00345, partly present)
1) D-Ribulose 5-phosphate + Formaldehyde <=> D-arabino-Hex-3-ulose 6-phosphate. Reaction R05338.
2) D-arabino-Hex-3-ulose 6-phosphate <=> D-Fructose 6-phosphate. Reaction R05339.
3) D-Fructose 6-phosphate => D-Fructose 1,6-bisphosphate. ATP + D-Fructose 6-phosphate <=> ADP + D-Fructose 1,6-bisphosphate (R00756, EC 2.7.1.11). Catalysed by ATP-dependent phosphofructokinase / diphosphate-dependent phosphofructokinase: BB28_16815.
4) D-Fructose 1,6-bisphosphate <=> D-Glyceraldehyde 3-phosphate. D-Fructose 1,6-bisphosphate <=> Glycerone phosphate + D-Glyceraldehyde 3-phosphate (R01068, EC 4.1.2.13). Catalysed by fructose-bisphosphate aldolase, class II: BB28_21940.

## Further reactions
* D-Ribose 5-phosphate <=> 5-Phospho-alpha-D-ribose 1-diphosphate. ATP + D-Ribose 5-phosphate <=> AMP + 5-Phospho-alpha-D-ribose 1-diphosphate (R01049, EC 2.7.6.1). Catalysed by ribose-phosphate pyrophosphokinase: BB28_05645.
* D-Xylulose 5-phosphate => D-Glyceraldehyde 3-phosphate. D-Xylulose 5-phosphate + Orthophosphate <=> Acetyl phosphate + D-Glyceraldehyde 3-phosphate + H2O (R01621, EC 4.1.2.9). Catalysed by xylulose-5-phosphate/fructose-6-phosphate phosphoketolase: BB28_12595.
* D-Fructose 6-phosphate <=> D-Fructose 1,6-bisphosphate. Diphosphate + D-Fructose 6-phosphate <=> Orthophosphate + D-Fructose 1,6-bisphosphate (R00764, EC 2.7.1.90). Catalysed by ATP-dependent phosphofructokinase / diphosphate-dependent phosphofructokinase: BB28_16815.
* D-Fructose 1,6-bisphosphate => D-Fructose 6-phosphate. D-Fructose 1,6-bisphosphate + H2O <=> D-Fructose 6-phosphate + Orthophosphate (R00762, EC 3.1.3.11). Catalysed by fructose-1,6-bisphosphatase II: BB28_06150.
* alpha-D-Glucose 6-phosphate <=> beta-D-Fructose 6-phosphate (R02740, EC 5.3.1.9). Catalysed by glucose-6-phosphate isomerase: BB28_05245.
* D-Gluconic acid => 6-Phospho-D-gluconate. ATP + D-Gluconic acid <=> ADP + 6-Phospho-D-gluconate (R01737, EC 2.7.1.12). Catalysed by gluconokinase: BB28_18580.
* D-Ribose <=> D-Ribose 5-phosphate. ATP + D-Ribose <=> ADP + D-Ribose 5-phosphate (R01051, EC 2.7.1.15). Catalysed by ribokinase: BB28_08810.
* alpha-D-Ribose 1-phosphate <=> D-Ribose 5-phosphate (R01057, EC 5.4.2.2). Catalysed by phosphoglucomutase: BB28_17605.
* 2-Deoxy-D-ribose 5-phosphate <=> D-Glyceraldehyde 3-phosphate. 2-Deoxy-D-ribose 5-phosphate <=> D-Glyceraldehyde 3-phosphate + Acetaldehyde (R01066, EC 4.1.2.4). Catalysed by deoxyribose-phosphate aldolase: BB28_21005.
* Deoxyribose <=> 2-Deoxy-D-ribose 5-phosphate. 2-Deoxy-D-ribose 5-phosphate + ADP <=> Deoxyribose + ATP (R02750, EC 2.7.1.15). Catalysed by ribokinase: BB28_08810.

## Modules complete in this genome
* Pentose phosphate pathway (Pentose phosphate cycle) (M00004)
* PRPP biosynthesis, ribose-5P => PRPP (M00005)
* Pentose phosphate pathway, oxidative phase, glucose-6P => ribulose-5P (M00006)
* Pentose phosphate pathway, non-oxidative phase, fructose-6P => ribose-5P (M00007)
